Organism: Paradesulfovibrio bizertensis SY-1, genome GCF_021391355.1 (Thermodesulfobacteriota); 1 of 3 orthologous groups of one pathway present.

- ThrC, Threonine synthase (COG0498; EC 4.2.3.1): LWC08_RS05745 (WP_233814980.1, 483 aa)
  O-phospho-L-homoserine + H2O = L-threonine + phosphate
Not found in this genome: ThrB (COG0083), SrkA (COG2334)

Pathway or system: Threonine biosynthesis.
